Organism: Sus scrofa

Ligands in cell-cell communication lists:
1. SERPINF1: listed by ConnectomeDB2025; inferred from the human pair; PMID 25535841

Receptor: PLXDC2